A KEGG organism pathway
Organism: Deinococcus puniceus (Prokaryotes > Bacteria > Deinococcota > Deinococcus)
Genes are placed on KEGG's reference pathway by orthology. The organism may not use every step.

Genes:
* SU48_07825: glycosyl transferase [K02851; EC 2.7.8.33, 2.7.8.35]

The pathway described above: O-Antigen repeat unit biosynthesis - Deinococcus puniceus
KEGG pathway dpu00542
Class: Metabolism > Glycan biosynthesis and metabolism
